Organism: Physcomitrium patens
Source: MapMan bin assignment (PLAZA 5.0)

Genes assigned to this bin (2):
- LOC112285034 (F-box/LRR-repeat protein 3)
- LOC112288920 (F-box/LRR-repeat protein 3)

MapMan bin: Protein homeostasis > ubiquitin-proteasome system > ubiquitin-fold protein conjugation > Cullin-based ubiquitylation complexes > SKP1-CUL1-FBX (SCF) E3 ubiquitin ligase complexes > F-BOX substrate adaptor activities > substrate adaptor (RAE-like)
Identifier: 19.2.2.8.1.4.4
Parent bin: Protein homeostasis > ubiquitin-proteasome system > ubiquitin-fold protein conjugation > Cullin-based ubiquitylation complexes > SKP1-CUL1-FBX (SCF) E3 ubiquitin ligase complexes > F-BOX substrate adaptor activities
